# Glutathione metabolism - Pseudoalteromonas luteoviolacea
KEGG pathway plz00480
Organism: Pseudoalteromonas luteoviolacea (Prokaryotes > Bacteria > other Gammaproteobacteria > Pseudoalteromonas)
Projected from a reference pathway through KEGG orthologs, so not all of it need apply to this organism.
Class: Metabolism > Metabolism of other amino acids

Glutathione biosynthesis, glutamate => glutathione (module M00118, complete in this genome)
Step 1: L-Glutamate => gamma-L-Glutamyl-L-cysteine. ATP + L-Glutamate + L-Cysteine <=> ADP + Orthophosphate + gamma-L-Glutamyl-L-cysteine (R00894, EC 6.3.2.2). Catalysed by glutamate---cysteine ligase: S4054249_15890.
Step 2: gamma-L-Glutamyl-L-cysteine => Glutathione. ATP + gamma-L-Glutamyl-L-cysteine + Glycine <=> ADP + Orthophosphate + Glutathione (R00497, EC 6.3.2.3). Catalysed by glutathione synthase: S4054249_04580.

Further reactions
  5-Oxoproline => L-Glutamate. ATP + 5-Oxoproline + 2 H2O <=> ADP + Orthophosphate + L-Glutamate (R00251, EC 3.5.2.9). Catalysed by 5-oxoprolinase (ATP-hydrolysing) subunit A: S4054249_24530; 5-oxoprolinase (ATP-hydrolysing) subunit B: S4054249_10220; 5-oxoprolinase (ATP-hydrolysing) subunit C: S4054249_10215.
  NADPH + Glutathione disulfide => NADP+ + Glutathione. 2 Glutathione + NADP+ <=> Glutathione disulfide + NADPH + H+ (R00115, EC 1.8.1.7). Catalysed by glutathione reductase (NADPH): S4054249_03795.
  Glutathione => Glutathione disulfide. Hydrogen peroxide + 2 Glutathione <=> Glutathione disulfide + 2 H2O (R00274, EC 1.11.1.9). Catalysed by glutathione peroxidase: S4054249_04050, S4054249_11485, S4054249_18430.
  Glutathione => Cys-Gly + L-Glutamate. Glutathione + H2O <=> Cys-Gly + L-Glutamate (R00494, EC 3.4.19.13). Catalysed by gamma-glutamyltranspeptidase / glutathione hydrolase: S4054249_10295.
  Cys-Gly => Glycine + L-Cysteine. Cys-Gly + H2O <=> L-Cysteine + Glycine (R00899, EC 3.4.11.1, 3.4.11.2, 3.4.11.23, 3.4.13.-). Catalysed by leucyl aminopeptidase: S4054249_10225, S4054249_12620, S4054249_04490, S4054249_05410, S4054249_21695; aminopeptidase N: pepN (S4054249_11645); dipeptidase D: S4054249_21700; PepB aminopeptidase: S4054249_03650.
  Glutathione + L-Amino acid => (5-L-Glutamyl)-L-amino acid + Cys-Gly. Glutathione + L-Amino acid <=> Cys-Gly + (5-L-Glutamyl)-L-amino acid (R01262, EC 2.3.2.2). Catalysed by gamma-glutamyltranspeptidase / glutathione hydrolase: S4054249_10295.
  RX + Glutathione => R-S-Glutathione. RX + Glutathione <=> Halide + R-S-Glutathione (R03522, EC 2.5.1.18). Catalysed by glutathione S-transferase: S4054249_21990, S4054249_07425, S4054249_17345, S4054249_23850, S4054249_04040.
  R-S-Glutathione => R-S-Cysteinylglycine + L-Glutamate. R-S-Glutathione + H2O <=> R-S-Cysteinylglycine + L-Glutamate (R03916, EC 2.3.2.2). Catalysed by gamma-glutamyltranspeptidase / glutathione hydrolase: S4054249_10295.
  R-S-Cysteinylglycine => S-Substituted L-cysteine + Glycine. R-S-Cysteinylglycine + H2O <=> S-Substituted L-cysteine + Glycine (R04951, EC 3.4.11.1, 3.4.11.2, 3.4.11.23, 3.4.13.-). Catalysed by leucyl aminopeptidase: S4054249_10225, S4054249_12620, S4054249_04490, S4054249_05410, S4054249_21695; aminopeptidase N: pepN; dipeptidase D: S4054249_21700; PepB aminopeptidase: S4054249_03650.
  Glutathione => Glutathione disulfide. 2 Glutathione + ROOH <=> Glutathione disulfide + H2O + ROH (R12578, EC 1.11.1.27). Catalysed by glutathione-dependent peroxiredoxin: S4054249_23510; glutaredoxin/glutathione-dependent peroxiredoxin: S4054249_10190.
  NADP+ => NADPH. Isocitrate + NADP+ <=> 2-Oxoglutarate + CO2 + NADPH + H+ (R00267, EC 1.1.1.42). Catalysed by isocitrate dehydrogenase: S4054249_09385.
  NADP+ => NADPH. 6-Phospho-D-gluconate + NADP+ <=> D-Ribulose 5-phosphate + CO2 + NADPH + H+ (R01528, EC 1.1.1.44). Catalysed by 6-phosphogluconate dehydrogenase: S4054249_10930.
  NADP+ => NADPH. beta-D-Glucose 6-phosphate + NADP+ <=> D-Glucono-1,5-lactone 6-phosphate + NADPH + H+ (R02736, EC 1.1.1.363, 1.1.1.49). Catalysed by glucose-6-phosphate 1-dehydrogenase: S4054249_08715.
  Putrescine => Spermidine. S-Adenosylmethioninamine + Putrescine <=> 5'-Methylthioadenosine + Spermidine (R01920, EC 2.5.1.16). Catalysed by spermidine synthase: S4054249_00800, S4054249_02670, S4054249_07760.
  Cadaverine => Aminopropylcadaverine. S-Adenosylmethioninamine + Cadaverine <=> 5'-Methylthioadenosine + Aminopropylcadaverine (R08359, EC 2.5.1.16). Catalysed by spermidine synthase: S4054249_00800, S4054249_02670, S4054249_07760.

Modules complete in this genome
  Glutathione biosynthesis, glutamate => glutathione (M00118)
